L-kynurenine degradation in Ramazzottius varieornatus

Class: Amino-acid degradation. Proteins placed by automatic annotation (unreviewed entries).

Sub-pathway: L-alanine and anthranilate from L-kynurenine
Step 1 of 1: kynureninase (EC 3.7.1.3). Genes: RvY_14523-1 (RvY_14523, A0A1D1VTC5)
  L-kynurenine + H2O = anthranilate + L-alanine + H(+) [RHEA:16813]
  3-hydroxy-L-kynurenine + H2O = 3-hydroxyanthranilate + L-alanine + H(+) [RHEA:25143]

Sub-pathway: kynurenate from L-kynurenine
Step 1 of 2: cysteine-S-conjugate beta-lyase (EC 4.4.1.13). Genes: RvY_08754 (RvY_08754-1, A0A1D1VCJ5), RvY_08754 (RvY_08754-2, A0A1D1VG56)
  an S-substituted L-cysteine + H2O = a thiol + pyruvate + NH4(+) [RHEA:18121]
